N-acetylmuramate degradation in Conservatibacter flavescens

Class: Amino-sugar metabolism. Proteins placed by automatic annotation (unreviewed entries).

Member: N-acetylmuramic acid 6-phosphate etherase (EC 4.2.1.126). Genes: murQ (CVP05_02585, A0A2M8S4L6)
  N-acetyl-D-muramate 6-phosphate + H2O = N-acetyl-D-glucosamine 6-phosphate + (R)-lactate [RHEA:26410]
